# Multi-process regulation > Programmed Cell Death (PCD) system > BON-interacting PCD co-suppressor (BAP)

Organism: Solanum lycopersicum
Source: MapMan bin assignment (PLAZA 5.0)

Genes assigned to this bin (1):
- Solyc01g091590.3

Identifier: 27.2.6
Parent bin: Multi-process regulation > Programmed Cell Death (PCD) system
